Organism: Macaca mulatta

Ligands in cell-cell communication lists:
1. THBS1: listed by ConnectomeDB2025; inferred from the human pair; PMID 9478926

Receptor: SCARB2